EMBL GEMs Lactococcus piscium MKFS47: Citric Acid Cycle
Organism: Lactococcus piscium MKFS47
6 reactions and 7 genes.
The model file names no subsystems; reactions are grouped by the subsystem or pathway that their identifiers have in BiGG, VMH, KEGG or MetaCyc, so a group may be only a fragment of its pathway.

reaction | equation | compartment | EC | gene rule | PMID
MDH: Malate dehydrogenase | L-Malate + NAD+ ⇌ H+ + NADH + Oxaloacetate | cytosol | 1.1.1.37 | WP_047916098.1 | -
CS: Citrate synthase | Acetyl-CoA + H2O + Oxaloacetate → Citrate + CoA + H+ | cytosol | 2.3.3.3 | WP_047915648.1 | -
ACONT: Aconitase | Citrate ⇌ Isocitrate | cytosol | 4.2.1.3 | WP_099046812.1 | -
ICDHyr: Isocitrate dehydrogenase (NADP) | Isocitrate + NADP+ ⇌ 2-Oxoglutarate + CO2 + NADPH | cytosol | 1.1.1.42 | WP_047915646.1 | -
OOR2: Ferredoxin oxidoreductase | 2-Oxoglutarate + CoA + Ferredoxin (oxidized form 4:2) → CO2 + H+ + Succinyl-CoA + Ferredoxin (reduced form 4:2) | cytosol | - | - | -
CITL: Citrate lyase | Citrate → Acetate + Oxaloacetate | cytosol | 4.1.3.6 | WP_047915438.1 and WP_047915439.1 and WP_047915440.1 | -

Genes: WP_099046812.1, WP_047915438.1, WP_047915439.1, WP_047915440.1, WP_047915648.1, WP_047915646.1, WP_047916098.1